Glycine, serine and threonine metabolism - Drepanopeziza brunnea
KEGG pathway mbe00260
Organism: Drepanopeziza brunnea (Eukaryotes > Fungi > Ascomycetes > Leotiomycetes)
Genes are placed on KEGG's reference pathway by orthology. The organism may not use every step.
Class: Metabolism > Amino acid metabolism

Serine is derived from 3-phospho-D-glycerate, an intermediate of glycolysis, and glycine is derived from serine. Threonine is an essential amino acid, which animals cannot synthesize. In bacteria and plants, threonine is derived from aspartate.

## Threonine biosynthesis, aspartate => homoserine => threonine (module M00018, complete in this genome)
1) L-Aspartate => 4-Phospho-L-aspartate. ATP + L-Aspartate <=> ADP + 4-Phospho-L-aspartate (R00480, EC 2.7.2.4). Catalysed by aspartate kinase: MBM_03128.
2) 4-Phospho-L-aspartate => L-Aspartate 4-semialdehyde. L-Aspartate 4-semialdehyde + Orthophosphate + NADP+ <=> 4-Phospho-L-aspartate + NADPH + H+ (R02291, EC 1.2.1.11). Catalysed by aspartate-semialdehyde dehydrogenase: MBM_04253.
3) L-Aspartate 4-semialdehyde <=> L-Homoserine. L-Homoserine + NAD+ <=> L-Aspartate 4-semialdehyde + NADH + H+ (R01773, EC 1.1.1.3). Catalysed by homoserine dehydrogenase: MBM_06029. Alternatively: L-Homoserine + NADP+ <=> L-Aspartate 4-semialdehyde + NADPH + H+ (R01775, EC 1.1.1.3). Catalysed by homoserine dehydrogenase: MBM_06029.
4) L-Homoserine => O-Phospho-L-homoserine. ATP + L-Homoserine <=> ADP + O-Phospho-L-homoserine (R01771, EC 2.7.1.39). Catalysed by homoserine kinase: MBM_03799.
5) O-Phospho-L-homoserine => L-Threonine. O-Phospho-L-homoserine + H2O <=> L-Threonine + Orthophosphate (R01466, EC 4.2.3.1). Catalysed by threonine synthase: MBM_05197.

## Serine biosynthesis, glycerate-3P => serine (module M00020, complete in this genome)
1) 3-Phospho-D-glycerate <=> 3-Phosphonooxypyruvate. 3-Phospho-D-glycerate + NAD+ <=> 3-Phosphonooxypyruvate + NADH + H+ (R01513, EC 1.1.1.95). Catalysed by D-3-phosphoglycerate dehydrogenase / 2-oxoglutarate reductase: MBM_08183.
2) 3-Phosphonooxypyruvate <=> O-Phospho-L-serine. O-Phospho-L-serine + 2-Oxoglutarate <=> 3-Phosphonooxypyruvate + L-Glutamate (R04173, EC 2.6.1.52). Catalysed by phosphoserine aminotransferase: MBM_05736.
3) O-Phospho-L-serine => L-Serine. O-Phospho-L-serine + H2O <=> L-Serine + Orthophosphate (R00582, EC 3.1.3.3). Catalysed by phosphoserine phosphatase: MBM_00589.

## Glycine cleavage system (module M00621, complete in this genome)
1) Glycine + Lipoylprotein <=> [Protein]-S8-aminomethyldihydrolipoyllysine + CO2 (R03425, EC 1.4.4.2). Catalysed by glycine cleavage system P protein (glycine dehydrogenase): MBM_07599.
2) [Protein]-S8-aminomethyldihydrolipoyllysine + Tetrahydrofolate <=> Dihydrolipoylprotein + 5,10-Methylenetetrahydrofolate + Ammonia (R04125, EC 2.1.2.10). Catalysed by glycine cleavage system T protein (aminomethyltransferase): MBM_05959.
3) Dihydrolipoylprotein => Lipoylprotein. Dihydrolipoylprotein + NAD+ <=> Lipoylprotein + NADH + H+ (R03815, EC 1.8.1.4). Catalysed by dihydrolipoyl dehydrogenase: MBM_06865.
4) From the substrate of step 2: Glycine + Tetrahydrofolate => Ammonia + 5,10-Methylenetetrahydrofolate. Glycine + Tetrahydrofolate + NAD+ <=> 5,10-Methylenetetrahydrofolate + Ammonia + CO2 + NADH + H+ (R01221, EC 1.4.1.27). Catalysed by glycine cleavage system P protein (glycine dehydrogenase): MBM_07599; dihydrolipoyl dehydrogenase: MBM_06865; glycine cleavage system T protein (aminomethyltransferase): MBM_05959; glycine cleavage system H protein: MBM_01826.

## Cysteine biosynthesis, homocysteine + serine => cysteine (module M00338, complete in this genome)
1) L-Serine + L-Homocysteine => L-Cystathionine. L-Serine + L-Homocysteine <=> L-Cystathionine + H2O (R01290, EC 4.2.1.22). Catalysed by cystathionine beta-synthase: MBM_09114.
2) L-Cystathionine <=> L-Cysteine. L-Cystathionine + H2O <=> L-Cysteine + Ammonia + 2-Oxobutanoate (R01001, EC 4.4.1.1). Catalysed by cystathionine gamma-lyase: MBM_02250.

## Betaine degradation, bacteria, betaine => pyruvate (module M00975, partly present)
1) Betaine => N,N-Dimethylglycine. Reaction R13016. No gene is listed for this step.
2) N,N-Dimethylglycine => Sarcosine. Reaction R01564 or R01565 or R13028. No gene is listed for this step.
3) Sarcosine => Glycine. Sarcosine + H2O + Oxygen <=> Glycine + Formaldehyde + Hydrogen peroxide (R00610, EC 1.5.3.1). Catalysed by sarcosine oxidase / L-pipecolate oxidase: MBM_05862.
4) Glycine <=> L-Serine. 5,10-Methylenetetrahydrofolate + Glycine + H2O <=> Tetrahydrofolate + L-Serine (R00945, EC 2.1.2.1). Catalysed by glycine hydroxymethyltransferase: MBM_06806, MBM_08091.
5) L-Serine => Pyruvate. L-Serine <=> Pyruvate + Ammonia (R00220, EC 4.3.1.17, 4.3.1.19). Catalysed by threonine dehydratase: MBM_00930, MBM_08062; L-serine/L-threonine ammonia-lyase: MBM_03191, MBM_07784.

## Further reactions
* Betaine aldehyde => Betaine. Betaine aldehyde + NAD+ + H2O <=> Betaine + NADH + 2 H+ (R02565, EC 1.2.1.8). Catalysed by betaine-aldehyde dehydrogenase: MBM_01793.
* Betaine aldehyde => Betaine. Betaine aldehyde + NADP+ + H2O <=> Betaine + NADPH + 2 H+ (R02566, EC 1.2.1.8). Catalysed by betaine-aldehyde dehydrogenase: MBM_01793.
* L-Threonine <=> Glycine. L-Threonine <=> Glycine + Acetaldehyde (R00751, EC 4.1.2.48). Catalysed by threonine aldolase: MBM_06573, MBM_05572.
* Glycine => Glyoxylate. Glycine + H2O + Oxygen <=> Glyoxylate + Ammonia + Hydrogen peroxide (R00366, EC 1.4.3.3). Catalysed by D-amino-acid oxidase: MBM_05129, MBM_02024, MBM_09687, MBM_02443, MBM_03167.
* Aminoacetone => Methylglyoxal. Aminoacetone + H2O + Oxygen <=> Methylglyoxal + Ammonia + Hydrogen peroxide (R02529, EC 1.4.3.21, 1.4.3.4). Catalysed by monoamine oxidase: MBM_04717; primary-amine oxidase: MBM_09344, MBM_08181, MBM_05980.
* Glycine <=> Glyoxylate. Glycine + 2-Oxoglutarate <=> Glyoxylate + L-Glutamate (R00372, EC 2.6.1.44). Catalysed by alanine-glyoxylate transaminase / serine-glyoxylate transaminase / serine-pyruvate transaminase: MBM_00466.
* Glycine => 5-Aminolevulinate. Succinyl-CoA + Glycine <=> 5-Aminolevulinate + CoA + CO2 (R00830, EC 2.3.1.37). Catalysed by 5-aminolevulinate synthase: MBM_00994.
* Glycine <=> L-Allothreonine. L-Allothreonine <=> Glycine + Acetaldehyde (R06171, EC 4.1.2.48). Catalysed by threonine aldolase: MBM_06573, MBM_05572.
* L-Allothreonine => L-2-Amino-3-oxobutanoic acid. L-Allothreonine + NADP+ <=> L-2-Amino-3-oxobutanoic acid + NADPH + H+ (R10851, EC 1.1.1.381). Catalysed by 3-hydroxy acid dehydrogenase / malonic semialdehyde reductase: MBM_04303.
* L-Threonine => 2-Oxobutanoate. L-Threonine <=> 2-Oxobutanoate + Ammonia (R00996, EC 4.3.1.19). Catalysed by threonine dehydratase: MBM_00930, MBM_08062; L-serine/L-threonine ammonia-lyase: MBM_03191, MBM_07784.
* L-Serine <=> Hydroxypyruvate. L-Serine + Pyruvate <=> Hydroxypyruvate + L-Alanine (R00585, EC 2.6.1.51). Catalysed by alanine-glyoxylate transaminase / serine-glyoxylate transaminase / serine-pyruvate transaminase: MBM_00466.
* L-Serine <=> Glycine. L-Serine + Glyoxylate <=> Hydroxypyruvate + Glycine (R00588, EC 2.6.1.45). Catalysed by alanine-glyoxylate transaminase / serine-glyoxylate transaminase / serine-pyruvate transaminase: MBM_00466.
* D-Serine <=> Pyruvate. D-Serine <=> Pyruvate + Ammonia (R00221, EC 4.3.1.18). Catalysed by D-serine ammonia-lyase: MBM_03920.
* L-Serine => L-Cysteine. L-Serine + Hydrogen sulfide <=> L-Cysteine + H2O (R00891, EC 4.2.1.22). Catalysed by cystathionine beta-synthase: MBM_09114.
* L-Serine => Phosphatidylserine. CDP-diacylglycerol + L-Serine <=> CMP + Phosphatidylserine (R01800, EC 2.7.8.8). Catalysed by CDP-diacylglycerol---serine O-phosphatidyltransferase: MBM_06874.
* L-Serine => L-Tryptophan. L-Serine + Indoleglycerol phosphate <=> L-Tryptophan + D-Glyceraldehyde 3-phosphate + H2O (R02722, EC 4.2.1.20). Catalysed by tryptophan synthase: MBM_02667.
* D-Glycerate => 3-Phospho-D-glycerate. ATP + D-Glycerate <=> ADP + 3-Phospho-D-glycerate (R01514, EC 2.7.1.31). Catalysed by D-glycerate 3-kinase: MBM_01705.
* 2-Phospho-D-glycerate <=> 3-Phospho-D-glycerate (R01518, EC 5.4.2.12). Catalysed by 2,3-bisphosphoglycerate-independent phosphoglycerate mutase: MBM_06845.

## Compounds on the reference map, across all species
CO2; Ammonia; Pyruvate; Glycine; Glyoxylate; L-Aspartate; L-Serine; L-Tryptophan; L-Cysteine; Tetrahydrofolate; 2-Oxobutanoate; Choline; 5,10-Methylenetetrahydrofolate; Hydroxypyruvate; L-Threonine; 3-Phospho-D-glycerate; Sarcosine; D-Glycerate; L-Homoserine; Creatine; 5-Aminolevulinate; L-Aspartate 4-semialdehyde; Methylglyoxal; Betaine aldehyde; Guanidinoacetate; 2-Phospho-D-glycerate; Betaine; D-Serine; 1,3-Diaminopropane; O-Phospho-L-serine; N,N-Dimethylglycine; O-Phospho-L-homoserine; [Protein]-S8-aminomethyldihydrolipoyllysine; Aminoacetone; Lipoylprotein; L-Cystathionine; Phosphatidylserine; Dihydrolipoylprotein; 4-Phospho-L-aspartate; (R)-1-Aminopropan-2-ol; 3-Phosphonooxypyruvate; L-2,4-Diaminobutanoate; L-2-Amino-3-oxobutanoic acid; L-Allothreonine; Ectoine; N(gamma)-Acetyldiaminobutyrate; 5-Hydroxyectoine; N(alpha)-Acetyl-L-2,4-diaminobutyrate

## Modules complete in this genome
* Serine biosynthesis, glycerate-3P => serine (M00020)
* Cysteine biosynthesis, homocysteine + serine => cysteine (M00338)
* Threonine biosynthesis, aspartate => homoserine => threonine (M00018)
* Glycine cleavage system (M00621)

## Related pathways
* Glycolysis / Gluconeogenesis; Citrate cycle (TCA cycle); Purine metabolism; Alanine, aspartate and glutamate metabolism; Cysteine and methionine metabolism; Valine, leucine and isoleucine biosynthesis; Lysine biosynthesis; Arginine and proline metabolism; Cyanoamino acid metabolism; D-Amino acid metabolism; Glycerophospholipid metabolism; Sphingolipid metabolism; Pyruvate metabolism; Glyoxylate and dicarboxylate metabolism; Propanoate metabolism; Methane metabolism; Porphyrin metabolism; Sulfur metabolism
